Protein modification > targeting peptide maturation > mitochondrion > MPP mitochondrial signal peptidase heterodimer > subunit beta
Glycine max, MapMan bin assignment (PLAZA 5.0)

Identifier: 18.11.2.2.2
Parent bin: Protein modification > targeting peptide maturation > mitochondrion > MPP mitochondrial signal peptidase heterodimer

Genes assigned to this bin (3):
- LOC100777553 (probable mitochondrial-processing peptidase subunit beta, mitochondrial)
- LOC100800696 (probable mitochondrial-processing peptidase subunit beta, mitochondrial)
- LOC100811552 (probable mitochondrial-processing peptidase subunit beta, mitochondrial)
